(R)-pantothenate biosynthesis in Abyssicoccus albus

Class: Cofactor biosynthesis. Proteins placed by automatic annotation (unreviewed entries).

Sub-pathway: (R)-pantoate from 3-methyl-2-oxobutanoate
Step 1 of 2: 3-methyl-2-oxobutanoate hydroxymethyltransferase (EC 2.1.2.11). Genes: panB (EDD62_0552, A0A3N5BJ83)
  (6R)-5,10-methylene-5,6,7,8-tetrahydrofolate + 3-methyl-2-oxobutanoate + H2O = 2-dehydropantoate + (6S)-5,6,7,8-tetrahydrofolate [RHEA:11824]
Step 2 of 2: 2-dehydropantoate 2-reductase (EC 1.1.1.169). Genes: EDD62_0551 (A0A3N5CFE5)
  (R)-pantoate + NADP(+) = 2-dehydropantoate + NADPH + H(+) [RHEA:16233]

Sub-pathway: beta-alanine from L-aspartate
Step 1 of 1: aspartate 1-decarboxylase (EC 4.1.1.11). Genes: panD (EDD62_0554, A0A1Q1G1P1)
  L-aspartate + H(+) = beta-alanine + CO2 [RHEA:19497]

Sub-pathway: (R)-pantothenate from (R)-pantoate and beta-alanine
Step 1 of 1: pantoate--beta-alanine ligase (AMP-forming) (EC 6.3.2.1). Genes: panC (EDD62_0553, A0A3N5BJR4)
  (R)-pantoate + beta-alanine + ATP = (R)-pantothenate + AMP + diphosphate + H(+) [RHEA:10912]
